A KEGG organism pathway
Organism: Xiphias gladius (swordfish) (Eukaryotes > Animals > Fishes > other Teleostei)
Genes are placed on KEGG's reference pathway by orthology. The organism may not use every step.

Reaction sequence 1
1. Choline => Choline phosphate. ATP + Choline <=> ADP + Choline phosphate (R01021, EC 2.7.1.32). Catalysed by choline/ethanolamine kinase: chkb (120792738), chka (120793636).
2. Choline phosphate => CDP-choline. CTP + Choline phosphate <=> Diphosphate + CDP-choline (R01890, EC 2.7.7.15). Catalysed by choline-phosphate cytidylyltransferase: pcyt1ba (120790241), pcyt1aa (120798431), pcyt1bb (120802567).
3. CDP-choline => Phosphatidylcholine. CDP-choline + 1,2-Diacyl-sn-glycerol <=> CMP + Phosphatidylcholine (R01321, EC 2.7.8.2). Catalysed by diacylglycerol cholinephosphotransferase: chpt1 (120799861); choline/ethanolamine phosphotransferase: cept1b (120807550).

Reaction sequence 2
1. Phosphatidylethanolamine => Phosphatidyl-N-methylethanolamine. S-Adenosyl-L-methionine + Phosphatidylethanolamine <=> S-Adenosyl-L-homocysteine + Phosphatidyl-N-methylethanolamine (R02056, EC 2.1.1.17). Catalysed by phosphatidylethanolamine/phosphatidyl-N-methylethanolamine N-methyltransferase: pemt (120794222).
2. Phosphatidyl-N-methylethanolamine => Phosphatidyl-N-dimethylethanolamine. S-Adenosyl-L-methionine + Phosphatidyl-N-methylethanolamine <=> S-Adenosyl-L-homocysteine + Phosphatidyl-N-dimethylethanolamine (R03424, EC 2.1.1.71). Catalysed by phosphatidylethanolamine/phosphatidyl-N-methylethanolamine N-methyltransferase: pemt.
3. Phosphatidyl-N-dimethylethanolamine => Phosphatidylcholine. S-Adenosyl-L-methionine + Phosphatidyl-N-dimethylethanolamine <=> S-Adenosyl-L-homocysteine + Phosphatidylcholine (R01320, EC 2.1.1.71). Catalysed by phosphatidylethanolamine/phosphatidyl-N-methylethanolamine N-methyltransferase: pemt.

Reaction sequence 3
1. Ethanolamine => Ethanolamine phosphate. ATP + Ethanolamine <=> ADP + Ethanolamine phosphate (R01468, EC 2.7.1.82). Catalysed by ethanolamine kinase: 120792654, etnk1 (120800094), etnk2 (120807232); choline/ethanolamine kinase: chkb, chka.
2. Ethanolamine phosphate => CDP-ethanolamine. CTP + Ethanolamine phosphate <=> Diphosphate + CDP-ethanolamine (R02038, EC 2.7.7.14). Catalysed by ethanolamine-phosphate cytidylyltransferase: 120786616, pcyt2 (120800104).
3. CDP-ethanolamine => Phosphatidylethanolamine. CDP-ethanolamine + 1,2-Diacyl-sn-glycerol <=> CMP + Phosphatidylethanolamine (R02057, EC 2.7.8.1). Catalysed by ethanolaminephosphotransferase: selenoi (120788727); choline/ethanolamine phosphotransferase: cept1b.

Reaction sequence 4 (genes listed for only part of it)
1. Phosphatidate => CDP-diacylglycerol. CTP + Phosphatidate <=> Diphosphate + CDP-diacylglycerol (R01799, EC 2.7.7.41). Catalysed by phosphatidate cytidylyltransferase: cds1 (120804642), cds2 (120804979).
2. CDP-diacylglycerol => Phosphatidylserine. Reaction R01800. No gene is listed for this step.
3. Phosphatidylserine => Phosphatidylethanolamine. Phosphatidylserine <=> Phosphatidylethanolamine + CO2 (R02055, EC 4.1.1.65). Catalysed by phosphatidylserine decarboxylase: pisd (120806249).

Further reactions
Choline => Acetylcholine. Acetyl-CoA + Choline <=> CoA + Acetylcholine (R01023, EC 2.3.1.6). Catalysed by choline O-acetyltransferase: 120794584, chata (120796682).
Acetylcholine => Choline. Acetylcholine + H2O <=> Choline + Acetate (R01026, EC 3.1.1.7). Catalysed by acetylcholinesterase: ache (120797659), 120802820.
Choline phosphate => Choline. Choline phosphate + H2O <=> Choline + Orthophosphate (R06871, EC 3.1.3.75). Catalysed by phosphoethanolamine/phosphocholine phosphatase: 120794197, phospho1 (120805836).
Phosphatidylcholine => Phosphatidate. Phosphatidylcholine + H2O <=> Phosphatidate + Choline (R01310, EC 3.1.4.4). Catalysed by phospholipase D1/2: pld1b (120790215), pld1a (120795286), pld2 (120802433); phospholipase D3/4: pld7 (120785142), pld3 (120791745), 120795017.
Phosphatidate => 1,2-Diacyl-sn-glycerol. Phosphatidate + H2O <=> 1,2-Diacyl-sn-glycerol + Orthophosphate (R02239, EC 3.1.3.4). Catalysed by phospholipid phosphatase: ppap2d (120784860), plpp3 (120790755), plpp2b (120790890), plpp2a (120795922), 120798925, 120800282, 120805288, plpp1a (120806400); phosphatidate phosphatase LPIN: 120787178, lpin1a (120788945), 120789865, lpin2 (120798665); diacylglycerol diphosphate phosphatase / phosphatidate phosphatase: plpp4 (120796759), plpp5 (120805438).
1,2-Diacyl-sn-glycerol => Phosphatidate. ATP + 1,2-Diacyl-sn-glycerol <=> ADP + Phosphatidate (R02240, EC 2.7.1.107). Catalysed by diacylglycerol kinase (ATP): dgkb (120784254), 120785179, 120791683, dgkzb (120793595), dgki (120796756), si:dkey-172j4.3 (120797057), 120798004, dgke (120800159), dgkg (120801074), dgkh (120801958), dgkaa (120804308), dgkab (120807211).
Phosphatidylcholine => 1-Acyl-sn-glycero-3-phosphocholine. Phosphatidylcholine + H2O <=> 1-Acyl-sn-glycero-3-phosphocholine + Fatty acid (R01315, EC 3.1.1.4). Catalysed by secretory phospholipase A2: pla2g10 (120788187), proca1 (120792208), pla2g12b (120796539), 120800392, pla2g12a (120800851), 120805500, pla2g1b (120805682), pla2g3 (120806050), 120806484; phospholipase B1, membrane-associated: 120788955, 120789338, plb1 (120795094), si:dkey-177p2.18 (120795254); cytosolic phospholipase A2: pla2g4ab (120790859), 120796120; calcium-independent phospholipase A2: pla2g6 (120800845); HRAS-like suppressor 3: 120785829, plaat1l (120797938).
1-Acyl-sn-glycero-3-phosphocholine => Phosphatidylcholine. Acyl-CoA + 1-Acyl-sn-glycero-3-phosphocholine <=> CoA + Phosphatidylcholine (R01318, EC 2.3.1.23). Catalysed by lysophosphatidylcholine acyltransferase / lyso-PAF acetyltransferase: 120784167, lpcat1 (120786940), lpcat2 (120802024); lysophospholipid acyltransferase: lpcat4 (120797695); lysophospholipid acyltransferase 5: lpcat3 (120784095).
Phosphatidylcholine => 2-Acyl-sn-glycero-3-phosphocholine. Phosphatidylcholine + H2O <=> 2-Acyl-sn-glycero-3-phosphocholine + Fatty acid (R01316, EC 3.1.1.32). Catalysed by HRAS-like suppressor 3: 120785829, plaat1l.
Phosphatidylcholine => 1-Acyl-sn-glycero-3-phosphocholine. Phosphatidylcholine + Sterol <=> 1-Acyl-sn-glycero-3-phosphocholine + Steryl ester (R02114, EC 2.3.1.43). Catalysed by lecithin-cholesterol acyltransferase: lcat (120792748).
1-Acyl-sn-glycero-3-phosphocholine => sn-Glycero-3-phosphocholine. 1-Acyl-sn-glycero-3-phosphocholine + H2O <=> sn-Glycero-3-phosphocholine + Fatty acid (R02746, EC 3.1.1.5). Catalysed by lysophospholipase I: lypla1 (120789924); lysophospholipase III: pla2g15 (120792749); phospholipase B1, membrane-associated: 120788955, 120789338, plb1, si:dkey-177p2.18; lysophospholipid hydrolase: pnpla6 (120799897), pnpla7b (120805440), pnpla7a (120806319).
sn-Glycero-3-phosphocholine => sn-Glycerol 3-phosphate + Choline. sn-Glycero-3-phosphocholine + H2O <=> Choline + sn-Glycerol 3-phosphate (R01030, EC 3.1.4.2). Catalysed by glycerophosphocholine phosphodiesterase GPCPD1: gpcpd1 (120788804); glycerophosphocholine phosphodiesterase: gdpd5b (120791573).
sn-Glycerol 3-phosphate <=> Glycerone phosphate. sn-Glycerol 3-phosphate + NAD+ <=> Glycerone phosphate + NADH + H+ (R00842, EC 1.1.1.8). Catalysed by glycerol-3-phosphate dehydrogenase (NAD+): 120798254.
Glycerone phosphate => Acylglycerone phosphate. Acyl-CoA + Glycerone phosphate <=> CoA + Acylglycerone phosphate (R01013, EC 2.3.1.42). Catalysed by glyceronephosphate O-acyltransferase: gnpat (120788835).
1-Acyl-sn-glycerol 3-phosphate => Phosphatidate. Phosphatidate + CoA <=> 1-Acyl-sn-glycerol 3-phosphate + Acyl-CoA (R02241, EC 2.3.1.51). Catalysed by lysophosphatidate acyltransferase: agpat2 (120806604); lysocardiolipin and lysophospholipid acyltransferase: lclat1 (120795097); lysophospholipid acyltransferase 1/2: mboat1 (120784803), mboat2b (120788628), mboat2a (120795739); lysophosphatidic acid acyltransferase / lysophosphatidylinositol acyltransferase: 120796914, agpat3 (120801373); lysophosphatidiate acyltransferase: agpat5 (120796074).
sn-Glycerol 3-phosphate <=> Glycerone phosphate. sn-Glycerol 3-phosphate + FAD <=> Glycerone phosphate + FADH2 (R00848, EC 1.1.5.3). Catalysed by glycerol-3-phosphate dehydrogenase: gpd2 (120798015).
sn-Glycerol 3-phosphate => 1-Acyl-sn-glycerol 3-phosphate. sn-Glycerol 3-phosphate + Acyl-CoA <=> 1-Acyl-sn-glycerol 3-phosphate + CoA (R00851, EC 2.3.1.15). Catalysed by glycerol-3-phosphate O-acyltransferase 1/2: gpam (120794814), gpat2 (120805359); glycerol-3-phosphate O-acyltransferase 3/4: 120804980, agpat9l (120805617), gpat3 (120806036), gpat4 (120806212).
CDP-glycerol => sn-Glycerol 3-phosphate. CDP-glycerol + H2O <=> CMP + sn-Glycerol 3-phosphate (R00855, EC 3.6.1.16). Catalysed by manganese-dependent ADP-ribose/CDP-alcohol diphosphatase: adprm (120793977).
Phosphatidylcholine => Phosphatidylserine. Phosphatidylcholine + L-Serine <=> Phosphatidylserine + Choline (R07377). Catalysed by phosphatidylserine synthase 1: ptdss1a (120784683), ptdss1b (120786855).
Phosphatidylserine => 2-Acyl-sn-glycero-3-phosphoserine. Phosphatidylserine + H2O <=> 2-Acyl-sn-glycero-3-phosphoserine + Fatty acid (R04034, EC 3.1.1.111, 3.1.1.32). Catalysed by phosphatidylserine sn-1 acylhydrolase: pla1a (120801207); HRAS-like suppressor 3: 120785829, plaat1l.
2-Acyl-sn-glycero-3-phosphocholine => sn-Glycero-3-phosphocholine. 2-Acyl-sn-glycero-3-phosphocholine + H2O <=> sn-Glycero-3-phosphocholine + Fatty acid (R02747, EC 3.1.1.5). Catalysed by lysophospholipase II: lypla2 (120786961); phospholipase B1, membrane-associated: 120788955, 120789338, plb1, si:dkey-177p2.18; lysophospholipid hydrolase: pnpla6, pnpla7b, pnpla7a.
Phosphatidylethanolamine => Phosphatidate. Phosphatidylethanolamine + H2O <=> Ethanolamine + Phosphatidate (R02051, EC 3.1.4.4). Catalysed by phospholipase D1/2: pld1b, pld1a, pld2; phospholipase D3/4: pld7, pld3, 120795017.
Phosphatidylethanolamine => Ethanolamine phosphate + 1,2-Diacyl-sn-glycerol. Phosphatidylethanolamine + H2O <=> 1,2-Diacyl-sn-glycerol + Ethanolamine phosphate (R02052, EC 3.1.4.62). Catalysed by sphingomyelin synthase / ceramide phosphoethanolamine synthase / phosphatidylethanolamine phospholipase C: zgc:91976 (120796380), 120797273, sgms2a (120800527).
Ethanolamine phosphate => Acetaldehyde. Ethanolamine phosphate + H2O <=> Acetaldehyde + Ammonia + Orthophosphate (R00748, EC 4.2.3.2). Catalysed by ethanolamine-phosphate phospho-lyase: etnppl (120797698).
Ethanolamine phosphate => N-Methylethanolamine phosphate. S-Adenosyl-L-methionine + Ethanolamine phosphate <=> S-Adenosyl-L-homocysteine + N-Methylethanolamine phosphate (R02037, EC 2.1.1.103). Catalysed by phosphoethanolamine N-methyltransferase: pmt (120785755).
N-Methylethanolamine phosphate => Phosphodimethylethanolamine. S-Adenosyl-L-methionine + N-Methylethanolamine phosphate <=> S-Adenosyl-L-homocysteine + Phosphodimethylethanolamine (R06868, EC 2.1.1.103). Catalysed by phosphoethanolamine N-methyltransferase: pmt.
Phosphodimethylethanolamine => Choline phosphate. S-Adenosyl-L-methionine + Phosphodimethylethanolamine <=> S-Adenosyl-L-homocysteine + Choline phosphate (R06869, EC 2.1.1.103). Catalysed by phosphoethanolamine N-methyltransferase: pmt.
Ethanolamine phosphate => Ethanolamine. Ethanolamine phosphate + H2O <=> Ethanolamine + Orthophosphate (R06870, EC 3.1.3.75). Catalysed by phosphoethanolamine/phosphocholine phosphatase: 120794197, phospho1.
Phosphatidylethanolamine => 1-Acyl-sn-glycero-3-phosphoethanolamine. Phosphatidylethanolamine + H2O <=> 1-Acyl-sn-glycero-3-phosphoethanolamine + Fatty acid (R02053, EC 3.1.1.4). Catalysed by secretory phospholipase A2: pla2g10, proca1, pla2g12b, 120800392, pla2g12a, 120805500, pla2g1b, pla2g3, 120806484; phospholipase B1, membrane-associated: 120788955, 120789338, plb1, si:dkey-177p2.18; cytosolic phospholipase A2: pla2g4ab, 120796120; calcium-independent phospholipase A2: pla2g6; HRAS-like suppressor 3: 120785829, plaat1l.
1-Acyl-sn-glycero-3-phosphoethanolamine => sn-Glycero-3-phosphoethanolamine. 1-Acyl-sn-glycero-3-phosphoethanolamine + H2O <=> Fatty acid + sn-Glycero-3-phosphoethanolamine (R03416, EC 3.1.1.5). Catalysed by lysophospholipase I: lypla1; phospholipase B1, membrane-associated: 120788955, 120789338, plb1, si:dkey-177p2.18; lysophospholipid hydrolase: pnpla6, pnpla7b, pnpla7a.
sn-Glycero-3-phosphoethanolamine => Ethanolamine + sn-Glycerol 3-phosphate. sn-Glycero-3-phosphoethanolamine + H2O <=> Ethanolamine + sn-Glycerol 3-phosphate (R01470, EC 3.1.4.2). Catalysed by glycerophosphocholine phosphodiesterase GPCPD1: gpcpd1; glycerophosphocholine phosphodiesterase: gdpd5b.
1-Acyl-sn-glycero-3-phosphoethanolamine => Phosphatidylethanolamine. Phosphatidylethanolamine + CoA <=> 1-Acyl-sn-glycero-3-phosphoethanolamine + Acyl-CoA (R04480, EC 2.3.1.23). Catalysed by lysophospholipid acyltransferase: lpcat4; lysophospholipid acyltransferase 5: lpcat3; lysophospholipid acyltransferase 1/2: mboat1, mboat2b, mboat2a.
Phosphatidylethanolamine => 2-Acyl-sn-glycero-3-phosphoethanolamine. Phosphatidylethanolamine + H2O <=> 2-Acyl-sn-glycero-3-phosphoethanolamine + Fatty acid (R02054, EC 3.1.1.32). Catalysed by HRAS-like suppressor 3: 120785829, plaat1l.
2-Acyl-sn-glycero-3-phosphoethanolamine => sn-Glycero-3-phosphoethanolamine. 2-Acyl-sn-glycero-3-phosphoethanolamine + H2O <=> Fatty acid + sn-Glycero-3-phosphoethanolamine (R03417, EC 3.1.1.5). Catalysed by lysophospholipase II: lypla2; phospholipase B1, membrane-associated: 120788955, 120789338, plb1, si:dkey-177p2.18; lysophospholipid hydrolase: pnpla6, pnpla7b, pnpla7a.
Phosphatidylethanolamine => Phosphatidylserine. Phosphatidylethanolamine + L-Serine <=> Phosphatidylserine + Ethanolamine (R07376, EC 2.7.8.29). Catalysed by phosphatidylserine synthase 2: ptdss2 (120793815).
CDP-diacylglycerol => Phosphatidylglycerophosphate. CDP-diacylglycerol + sn-Glycerol 3-phosphate <=> CMP + Phosphatidylglycerophosphate (R01801, EC 2.7.8.5). Catalysed by CDP-diacylglycerol---glycerol-3-phosphate 3-phosphatidyltransferase: 120794101.
CDP-diacylglycerol + Phosphatidylglycerol => Cardiolipin. Phosphatidylglycerol + CDP-diacylglycerol <=> Cardiolipin + CMP (R02030, EC 2.7.8.41). Catalysed by cardiolipin synthase (CMP-forming): crls1 (120796018).
Monolysocardiolipin => Cardiolipin. Acyl-CoA + Monolysocardiolipin <=> CoA + Cardiolipin (R09037, EC 2.3.1.-). Catalysed by monolysocardiolipin acyltransferase: taz (120803932); lysocardiolipin and lysophospholipid acyltransferase: lclat1.
CDP-diacylglycerol => 1-Phosphatidyl-D-myo-inositol. CDP-diacylglycerol + myo-Inositol <=> CMP + 1-Phosphatidyl-D-myo-inositol (R01802, EC 2.7.8.11). Catalysed by CDP-diacylglycerol--inositol 3-phosphatidyltransferase: cdipt (120788119).
1-Acylglycerophosphoinositol => 1-Phosphatidyl-D-myo-inositol. Acyl-CoA + 1-Acylglycerophosphoinositol <=> CoA + 1-Phosphatidyl-D-myo-inositol (R09034, EC 2.3.1.-). Catalysed by lysocardiolipin and lysophospholipid acyltransferase: lclat1; lysophospholipid acyltransferase 7: mboat7 (120783853); lysophosphatidic acid acyltransferase / lysophosphatidylinositol acyltransferase: 120796914, agpat3.
1-Acyl-sn-glycero-3-phosphoserine => Phosphatidylserine. Acyl-CoA + 1-Acyl-sn-glycero-3-phosphoserine <=> CoA + Phosphatidylserine (R09035, EC 2.3.1.-). Catalysed by lysophospholipid acyltransferase: lpcat4; lysophospholipid acyltransferase 5: lpcat3; lysophospholipid acyltransferase 1/2: mboat1, mboat2b, mboat2a.
1-Acyl-sn-glycero-3-phosphoglycerol => Phosphatidylglycerol. Acyl-CoA + 1-Acyl-sn-glycero-3-phosphoglycerol <=> CoA + Phosphatidylglycerol (R09036, EC 2.3.1.-). Catalysed by lysophosphatidylcholine acyltransferase / lyso-PAF acetyltransferase: 120784167, lpcat1, lpcat2; lysophospholipid acyltransferase: lpcat4; lysocardiolipin and lysophospholipid acyltransferase: lclat1; lysophosphatidylglycerol acyltransferase 1: lpgat1 (120789155).

Name of this pathway: Glycerophospholipid metabolism - Xiphias gladius (swordfish)
KEGG pathway xgl00564
Class: Metabolism > Lipid metabolism

Modules complete in this genome
Phosphatidylcholine (PC) biosynthesis, choline => PC (M00090)
Phosphatidylcholine (PC) biosynthesis, PE => PC (M00091)
Phosphatidylethanolamine (PE) biosynthesis, ethanolamine => PE (M00092)
